L-leucine biosynthesis in Brevundimonas variabilis

Class: Amino-acid biosynthesis. Proteins placed by automatic annotation (unreviewed entries).

Sub-pathway: L-leucine from 3-methyl-2-oxobutanoate
Step 2 of 4: 3-isopropylmalate dehydratase (EC 4.2.1.33). Genes: leuC (GGR13_002395, A0A7W9FGL9), leuD (GGR13_002396, A0A7W9FGT8)
  (2R,3S)-3-isopropylmalate = (2S)-2-isopropylmalate [RHEA:32287]
Step 3 of 4: 3-isopropylmalate dehydrogenase (EC 1.1.1.85). Genes: leuB (GGR13_002397, A0A7W9CJE9)
  (2R,3S)-3-isopropylmalate + NAD(+) = 4-methyl-2-oxopentanoate + CO2 + NADH [RHEA:32271]
Step 4 of 4: branched-chain-amino-acid transaminase (EC 2.6.1.42). Genes: ilvE (GGR13_002426, A0A7W9FGU8)
  L-valine + 2-oxoglutarate = 3-methyl-2-oxobutanoate + L-glutamate [RHEA:24813]
  L-leucine + 2-oxoglutarate = 4-methyl-2-oxopentanoate + L-glutamate [RHEA:18321]
  L-isoleucine + 2-oxoglutarate = (S)-3-methyl-2-oxopentanoate + L-glutamate [RHEA:24801]
